Erythritol degradation in Phenylobacterium zucineum HLK1

Class: Carbohydrate metabolism. Proteins placed by automatic annotation (unreviewed entries).

Member: L-erythrulose-1-phosphate isomerase (EC 5.3.1.33). Genes: tpiA (PHZ_c1755, B4RBW9)
  L-erythrulose 1-phosphate = D-erythrulose 4-phosphate [RHEA:49588]
